A KEGG organism pathway
Organism: Rhizobium jaguaris (Prokaryotes > Bacteria > Alphaproteobacteria > Rhizobium)
Genes are placed on KEGG's reference pathway by orthology. The organism may not use every step.

[Reactions]
trans-Cinnamate => cis-3-(3-Carboxyethenyl)-3,5-cyclohexadiene-1,2-diol. trans-Cinnamate + Oxygen + NADH + H+ <=> cis-3-(3-Carboxyethenyl)-3,5-cyclohexadiene-1,2-diol + NAD+ (R06783, EC 1.14.12.19). Catalysed by 3-phenylpropionate/trans-cinnamate dioxygenase ferredoxin reductase component: CCGE525_01010, CCGE525_06975, CCGE525_24600, CCGE525_29400; 3-phenylpropionate/trans-cinnamate dioxygenase ferredoxin component: CCGE525_01005, CCGE525_24605, CCGE525_29395.
5-Carboxy-2-pentenoyl-CoA => (3S)-3-Hydroxyadipyl-CoA. 5-Carboxy-2-pentenoyl-CoA + H2O <=> (3S)-3-Hydroxyadipyl-CoA (R06942, EC 4.2.1.17). Catalysed by enoyl-CoA hydratase: CCGE525_02835.
(3S)-3-Hydroxyadipyl-CoA => 3-Oxoadipyl-CoA. (3S)-3-Hydroxyadipyl-CoA + NAD+ <=> 3-Oxoadipyl-CoA + NADH + H+ (R06941, EC 1.1.1.157). Catalysed by 3-hydroxybutyryl-CoA dehydrogenase: CCGE525_19290.
Phenylpropanoate => cis-3-(Carboxy-ethyl)-3,5-cyclo-hexadiene-1,2-diol. Phenylpropanoate + Oxygen + NADH + H+ <=> cis-3-(Carboxy-ethyl)-3,5-cyclo-hexadiene-1,2-diol + NAD+ (R06782, EC 1.14.12.19). Catalysed by 3-phenylpropionate/trans-cinnamate dioxygenase ferredoxin reductase component: CCGE525_01010, CCGE525_06975, CCGE525_24600, CCGE525_29400; 3-phenylpropionate/trans-cinnamate dioxygenase ferredoxin component: CCGE525_01005, CCGE525_24605, CCGE525_29395.
Phenylpyruvate <=> L-Phenylalanine. L-Phenylalanine + 2-Oxoglutarate <=> Phenylpyruvate + L-Glutamate (R00694, EC 2.6.1.1, 2.6.1.9). Catalysed by aspartate aminotransferase: CCGE525_13740, CCGE525_37820; histidinol-phosphate aminotransferase: CCGE525_06025, CCGE525_06920, CCGE525_19375, hisC (CCGE525_34555).
Phenylpyruvate => 2-Hydroxyphenylacetate. Phenylpyruvate + Oxygen <=> 2-Hydroxyphenylacetate + CO2 (R01372, EC 1.13.11.27). Catalysed by 4-hydroxyphenylpyruvate dioxygenase: hppD (CCGE525_24060).
D-Phenylalanine <=> Phenylpyruvate. D-Phenylalanine + 2-Oxoglutarate <=> Phenylpyruvate + D-Glutamate (R01582, EC 2.6.1.21). Catalysed by D-alanine transaminase: CCGE525_09965.
2-Phenylacetamide => Phenylacetic acid. 2-Phenylacetamide + H2O <=> Phenylacetic acid + Ammonia (R02540, EC 3.5.1.4). Catalysed by amidase: CCGE525_20695, CCGE525_23035.
L-Phenylalanine => N-Acetyl-L-phenylalanine. Acetyl-CoA + L-Phenylalanine <=> CoA + N-Acetyl-L-phenylalanine (R00693, EC 2.3.1.53). Catalysed by L-phenylalanine/L-methionine N-acetyltransferase: CCGE525_12810.
L-Phenylalanine => 2-Phenylacetamide. L-Phenylalanine + Oxygen <=> 2-Phenylacetamide + CO2 (R00698, EC 1.11.1.21). Catalysed by catalase-peroxidase: katG (CCGE525_25135).
L-Phenylalanine => Phenethylamine. L-Phenylalanine <=> Phenethylamine + CO2 (R00699, EC 4.1.1.28). Catalysed by aromatic-L-amino-acid/L-tryptophan decarboxylase: CCGE525_00085, CCGE525_04205.
Phenethylamine <=> Phenylacetaldehyde. Phenethylamine + Oxygen + H2O <=> Phenylacetaldehyde + Ammonia + Hydrogen peroxide (R02613, EC 1.4.3.4). Catalysed by monoamine oxidase: CCGE525_24555.

This pathway is Phenylalanine metabolism - Rhizobium jaguaris.
KEGG pathway rjg00360
Class: Metabolism > Amino acid metabolism
